# Protein translocation > nucleus > nucleocytoplasmic transport > nuclear pore complex (NPC) > cytoplasmic filaments > nucleoporin (NUP214)

Organism: Carica papaya
Source: MapMan bin assignment (PLAZA 5.0)

Genes assigned to this bin (3):
- Cpa.g.sc119.18
- Cpa.g.sc119.16
- Cpa.g.sc119.15

Identifier: 23.5.1.1.7.1
Parent bin: Protein translocation > nucleus > nucleocytoplasmic transport > nuclear pore complex (NPC) > cytoplasmic filaments
